Organism: Oryza punctata. Proteins placed by automatic annotation (unreviewed entries).

Member: 2-methoxy-6-polyprenyl-1,4-benzoquinol methylase (EC 2.1.1.201). Genes: COQ5 (A0A0E0JUC2)
  a 2-methoxy-6-(all-trans-polyprenyl)benzene-1,4-diol + S-adenosyl-L-methionine = a 5-methoxy-2-methyl-3-(all-trans-polyprenyl)benzene-1,4-diol + S-adenosyl-L-homocysteine + H(+) [RHEA:28286]
Member: 3-demethylubiquinol 3-O-methyltransferase (EC 2.1.1.64); polyprenyldihydroxybenzoate methyltransferase (EC 2.1.1.114). Genes: COQ3 (A0A0E0L7Y6)
  a 3-demethylubiquinol + S-adenosyl-L-methionine = a ubiquinol + S-adenosyl-L-homocysteine + H(+) [RHEA:44380]
  a 3-demethylubiquinone + S-adenosyl-L-methionine = a ubiquinone + S-adenosyl-L-homocysteine [RHEA:81215]
  a 3,4-dihydroxy-5-(all-trans-polyprenyl)benzoate + S-adenosyl-L-methionine = a 4-hydroxy-3-methoxy-5-(all-trans-polyprenyl)benzoate + S-adenosyl-L-homocysteine + H(+) [RHEA:44452]
Member: 4-hydroxybenzoate polyprenyltransferase (EC 2.5.1.39). Genes: OPUNC08G09760 (A0A0E0LTR7), OPUNC08G12230 (A0A0E0LUK6)
  an all-trans-polyprenyl diphosphate + 4-hydroxybenzoate = a 4-hydroxy-3-(all-trans-polyprenyl)benzoate + diphosphate [RHEA:44504]
Member: 4-hydroxy-3-methoxy-5-polyprenylbenzoate decarboxylase (EC 4.1.1.130). Genes: OPUNC04G26860 (A0A0E0KWP5)
  a 4-hydroxy-3-methoxy-5-(all-trans-polyprenyl)benzoate + H(+) = a 2-methoxy-6-(all-trans-polyprenyl)phenol + CO2 [RHEA:81179]
Member: 2-methoxy-6-polyprenylphenol 4-hydroxylase (EC 1.14.15.46); 4-hydroxy-3-polyprenylbenzoate 5-hydroxylase (EC 1.14.15.45). Genes: COQ6 (A0A0E0KLC5)
  a 2-methoxy-6-(all-trans-polyprenyl)phenol + 2 reduced [2Fe-2S]-[ferredoxin] + O2 + 2 H(+) = a 2-methoxy-6-(all-trans-polyprenyl)benzene-1,4-diol + 2 oxidized [2Fe-2S]-[ferredoxin] + H2O [RHEA:81183]
  a 4-hydroxy-3-(all-trans-polyprenyl)benzoate + 2 reduced [2Fe-2S]-[ferredoxin] + O2 + 2 H(+) = a 3,4-dihydroxy-5-(all-trans-polyprenyl)benzoate + 2 oxidized [2Fe-2S]-[ferredoxin] + H2O [RHEA:81195]
Member: 4-hydroxy-3-polyprenylbenzoate 5-hydroxylase (EC 1.14.15.45); 2-methoxy-6-polyprenylphenol 4-hydroxylase (EC 1.14.15.46). Genes: COQ6 (A0A0E0KLC4)
  a 4-hydroxy-3-(all-trans-polyprenyl)benzoate + 2 reduced [2Fe-2S]-[ferredoxin] + O2 + 2 H(+) = a 3,4-dihydroxy-5-(all-trans-polyprenyl)benzoate + 2 oxidized [2Fe-2S]-[ferredoxin] + H2O [RHEA:81195]
  a 2-methoxy-6-(all-trans-polyprenyl)phenol + 2 reduced [2Fe-2S]-[ferredoxin] + O2 + 2 H(+) = a 2-methoxy-6-(all-trans-polyprenyl)benzene-1,4-diol + 2 oxidized [2Fe-2S]-[ferredoxin] + H2O [RHEA:81183]
Other members. Genes: OPUNC03G19730 (A0A0E0KEW0)

Pathway: ubiquinone biosynthesis (cofactor biosynthesis) in Oryza punctata.
